Organism: Sus scrofa
Source: Rat Genome Database Pathway Ontology annotations
Evidence codes: ISO sequence orthology

Genes annotated directly (1):
- ACE (angiotensin I converting enzyme): ISO from SMPDB

Pathway: ramipril pharmacokinetics pathway
The pathway of processing - absorption, distribution, metabolism or elimination - of ramipril, an ACE inhibitor. Genetic variations can result in changes in the availability of the drug.
Identifier: PW:0001711
Parent terms: is a ACE inhibitor pharmacokinetics pathway; is a ramipril drug pathway
